Pathway: Starch and sucrose metabolism - Thermococcus siculi
KEGG pathway tsl00500
Organism: Thermococcus siculi (Prokaryotes > Archaea > Methanobacteriota > Thermococcus)
Projected from a reference pathway through KEGG orthologs, so not all of it need apply to this organism.
Class: Metabolism > Carbohydrate metabolism

## Glycogen biosynthesis, glucose-1P => glycogen/starch (module M00854, partly present)
1. D-Glucose 1-phosphate => UDP-glucose. Reaction R00289. No gene is listed for this step.
2. UDP-glucose => Amylose. UDP-glucose + Amylose <=> UDP + Amylose (R00292, EC 2.4.1.242). Catalysed by glycogen synthase: A3L11_03385.
3. From the substrate of step 1: D-Glucose 1-phosphate => ADP-glucose. Reaction R00948. No gene is listed for this step.
4. ADP-glucose => Amylose. ADP-glucose + Amylose <=> ADP + Amylose (R02421, EC 2.4.1.242). Catalysed by glycogen synthase: A3L11_03385.
5. Amylose <=> Starch (R02110, EC 2.4.1.18). Catalysed by 1,4-alpha-glucan branching enzyme: A3L11_05265.

## Glycogen degradation, glycogen => glucose-6P (module M00855, partly present)
1. Starch => D-Glucose 1-phosphate. Starch + Orthophosphate <=> Amylose + D-Glucose 1-phosphate (R02111, EC 2.4.1.1). Catalysed by glycogen phosphorylase: A3L11_05935; 4-alpha-glucanotransferase: A3L11_02975.
2. D-Glucose 1-phosphate <=> D-Glucose 6-phosphate (R08639, EC 5.4.2.2). Catalysed by phosphomannomutase / phosphoglucomutase: A3L11_05640.

## Further reactions
D-Glucose 6-phosphate <=> D-Fructose 6-phosphate (R00771, EC 5.3.1.9). Catalysed by glucose-6-phosphate isomerase, archaeal: A3L11_05620.
Starch <=> Dextrin + Maltose (R02112, EC 3.2.1.1, 3.2.1.133). Catalysed by alpha-amylase: A3L11_02635; cyclomaltodextrinase / maltogenic alpha-amylase / neopullulanase: A3L11_03375, A3L11_07945.
Maltose 6'-phosphate => Maltose. Maltose 6'-phosphate + H2O <=> Maltose + Orthophosphate (R10486, EC 3.1.3.90). Catalysed by maltose 6'-phosphate phosphatase: A3L11_09340.
Maltose => D-Glucose + Amylose. Amylose + n D-Glucose <=> n Maltose (R05196, EC 2.4.1.25). Catalysed by 4-alpha-glucanotransferase: A3L11_02975.
Starch <=> Cyclomaltodextrin (R11260, EC 2.4.1.19). Catalysed by cyclomaltodextrin glucanotransferase: A3L11_01395.
Cyclomaltodextrin => Maltodextrin. Cyclomaltodextrin + H2O <=> Maltodextrin (R03122, EC 3.2.1.54). Catalysed by cyclomaltodextrinase / maltogenic alpha-amylase / neopullulanase: A3L11_03375, A3L11_07945.
Maltodextrin => Maltose. Maltodextrin + H2O <=> Maltose (R11262, EC 3.2.1.1, 3.2.1.133). Catalysed by alpha-amylase: A3L11_02635; cyclomaltodextrinase / maltogenic alpha-amylase / neopullulanase: A3L11_03375, A3L11_07945.
D-Fructose => D-Fructose 6-phosphate. ATP + D-Fructose <=> ADP + D-Fructose 6-phosphate (R00760, EC 2.7.1.4). Catalysed by fructokinase: A3L11_01225.
